Phosphonate and phosphinate metabolism - Oncorhynchus gorbuscha (pink salmon)
KEGG pathway ogo00440
Organism: Oncorhynchus gorbuscha (pink salmon) (Eukaryotes > Animals > Fishes > other Teleostei)
Genes are placed on KEGG's reference pathway by orthology. The organism may not use every step.
Class: Metabolism > Metabolism of other amino acids

Reactions
- 2-Aminoethylphosphonate => CMP-2-aminoethylphosphonate. CTP + 2-Aminoethylphosphonate <=> Diphosphate + CMP-2-aminoethylphosphonate (R04247, EC 2.7.7.14). Catalysed by ethanolamine-phosphate cytidylyltransferase: 124002755, 124018948, 124019157, 124027610.
- CMP-2-aminoethylphosphonate => Diacylglyceryl-2-aminoethylphosphonate. CMP-2-aminoethylphosphonate + 1,2-Diacyl-sn-glycerol <=> CMP + Diacylglyceryl-2-aminoethylphosphonate (R04920, EC 2.7.8.1). Catalysed by ethanolaminephosphotransferase: selenoi (123990449); choline/ethanolamine phosphotransferase: 124003402, 124028776, 124031868, 124046188.
- N-Trimethyl-2-aminoethylphosphonate => CMP-N-trimethyl-2-aminoethylphosphonate. CTP + N-Trimethyl-2-aminoethylphosphonate <=> Diphosphate + CMP-N-trimethyl-2-aminoethylphosphonate (R02590, EC 2.7.7.15). Catalysed by choline-phosphate cytidylyltransferase: 123991229, 123994807, 124006591, 124006837, 124010026, 124039477, 124041992.
- CMP-N-trimethyl-2-aminoethylphosphonate => Diacylglyceryl-N-trimethyl-2-aminoethylphosphonate. CMP-N-trimethyl-2-aminoethylphosphonate + 1,2-Diacyl-sn-glycerol <=> CMP + Diacylglyceryl-N-trimethyl-2-aminoethylphosphonate (R04922, EC 2.7.8.2). Catalysed by diacylglycerol cholinephosphotransferase: 123994494, 124013742; choline/ethanolamine phosphotransferase: 124003402, 124028776, 124031868, 124046188.
